Pathway: Terpenoid backbone biosynthesis - Candidatus Tokpelaia hoelldoblerii
KEGG pathway thd00900
Organism: Candidatus Tokpelaia hoelldoblerii (Prokaryotes > Bacteria > Alphaproteobacteria > Tokpelaia)
Genes are placed on KEGG's reference pathway by orthology. The organism may not use every step.
Class: Metabolism > Metabolism of terpenoids and polyketides

Terpenoids, also known as isoprenoids, are a large class of natural products consisting of isoprene (C5) units. There are two biosynthetic pathways, the mevalonate pathway and the non-mevalonate pathway or the MEP/DOXP pathway, for the terpenoid building blocks: isopentenyl diphosphate (IPP) and dimethylallyl diphosphate (DMAPP). The action of prenyltransferases then generates higher-order building blocks: geranyl diphosphate (GPP), farsenyl diphosphate (FPP), and geranylgeranyl diphosphate (GGPP), which are the precursors of monoterpenoids (C10), sesquiterpenoids (C15), and diterpenoids (C20), respectively. Condensation of these building blocks gives rise to the precursors of sterols (C30) and carotenoids (C40). The MEP/DOXP pathway is absent in higher animals and fungi, but in green plants the MEP/DOXP and mevalonate pathways co-exist in separate cellular compartments. The MEP/DOXP pathway, operating in the plastids, is responsible for the formation of essential oil monoterpenes and linalyl acetate, some sesquiterpenes, diterpenes, and carotenoids and phytol. The mevalonate pathway, operating in the cytosol, gives rise to triterpenes, sterols, and most sesquiterpenes.

[C5 isoprenoid biosynthesis, non-mevalonate pathway (module M00096, partly present)]
1) D-Glyceraldehyde 3-phosphate + Pyruvate <=> 1-Deoxy-D-xylulose 5-phosphate. Pyruvate + D-Glyceraldehyde 3-phosphate <=> 1-Deoxy-D-xylulose 5-phosphate + CO2 (R05636, EC 2.2.1.7). Catalysed by 1-deoxy-D-xylulose-5-phosphate synthase: dxs (BHV28_03760).
2) 1-Deoxy-D-xylulose 5-phosphate => 2-C-Methyl-D-erythritol 4-phosphate. Reaction R05688. No gene is listed for this step.
3) 2-C-Methyl-D-erythritol 4-phosphate => 4-(Cytidine 5'-diphospho)-2-C-methyl-D-erythritol. 2-C-Methyl-D-erythritol 4-phosphate + CTP <=> 4-(Cytidine 5'-diphospho)-2-C-methyl-D-erythritol + Diphosphate (R05633, EC 2.7.7.60). Catalysed by 2-C-methyl-D-erythritol 4-phosphate cytidylyltransferase / 2-C-methyl-D-erythritol 2,4-cyclodiphosphate synthase: ispDF (BHV28_07300).
4) 4-(Cytidine 5'-diphospho)-2-C-methyl-D-erythritol => 2-Phospho-4-(cytidine 5'-diphospho)-2-C-methyl-D-erythritol. 4-(Cytidine 5'-diphospho)-2-C-methyl-D-erythritol + ATP <=> 2-Phospho-4-(cytidine 5'-diphospho)-2-C-methyl-D-erythritol + ADP (R05634, EC 2.7.1.148). Catalysed by 4-diphosphocytidyl-2-C-methyl-D-erythritol kinase: ispE (BHV28_03670).
5) 2-Phospho-4-(cytidine 5'-diphospho)-2-C-methyl-D-erythritol => 2-C-Methyl-D-erythritol 2,4-cyclodiphosphate. 2-Phospho-4-(cytidine 5'-diphospho)-2-C-methyl-D-erythritol <=> 2-C-Methyl-D-erythritol 2,4-cyclodiphosphate + CMP (R05637, EC 4.6.1.12). Catalysed by 2-C-methyl-D-erythritol 4-phosphate cytidylyltransferase / 2-C-methyl-D-erythritol 2,4-cyclodiphosphate synthase: ispDF.
6) 2-C-Methyl-D-erythritol 2,4-cyclodiphosphate => 1-Hydroxy-2-methyl-2-butenyl 4-diphosphate. 2-C-Methyl-D-erythritol 2,4-cyclodiphosphate + 2 Reduced ferredoxin <=> 1-Hydroxy-2-methyl-2-butenyl 4-diphosphate + H2O + 2 Oxidized ferredoxin (R08689, EC 1.17.7.1). Catalysed by (E)-4-hydroxy-3-methylbut-2-enyl-diphosphate synthase: ispG (BHV28_01090). Alternatively: 1-Hydroxy-2-methyl-2-butenyl 4-diphosphate + H2O + Oxidized flavodoxin <=> 2-C-Methyl-D-erythritol 2,4-cyclodiphosphate + Reduced flavodoxin (R10859, EC 1.17.7.3). Catalysed by (E)-4-hydroxy-3-methylbut-2-enyl-diphosphate synthase: ispG.
7) 1-Hydroxy-2-methyl-2-butenyl 4-diphosphate => Isopentenyl diphosphate. 1-Hydroxy-2-methyl-2-butenyl 4-diphosphate + 2 Reduced ferredoxin + 2 H+ <=> Isopentenyl diphosphate + 2 Oxidized ferredoxin + H2O (R05884, EC 1.17.7.4). Catalysed by 4-hydroxy-3-methylbut-2-en-1-yl diphosphate reductase: lytB (BHV28_14100).
8) Isopentenyl diphosphate <=> Dimethylallyl diphosphate. Reaction R01123. No gene is listed for this step.

[C10-C20 isoprenoid biosynthesis, bacteria (module M00364, partly present)]
1) Dimethylallyl diphosphate + Isopentenyl diphosphate => Geranyl diphosphate. Dimethylallyl diphosphate + Isopentenyl diphosphate <=> Diphosphate + Geranyl diphosphate (R01658, EC 2.5.1.1). Catalysed by farnesyl diphosphate synthase: BHV28_01080.
2) Geranyl diphosphate + Isopentenyl diphosphate => trans,trans-Farnesyl diphosphate. Geranyl diphosphate + Isopentenyl diphosphate <=> Diphosphate + trans,trans-Farnesyl diphosphate (R02003, EC 2.5.1.10). Catalysed by farnesyl diphosphate synthase: BHV28_01080.
3) trans,trans-Farnesyl diphosphate + Isopentenyl diphosphate => Geranylgeranyl diphosphate. Reaction R02061. No gene is listed for this step.

[Further reactions]
- 1-Hydroxy-2-methyl-2-butenyl 4-diphosphate => Dimethylallyl diphosphate. Dimethylallyl diphosphate + 2 Oxidized ferredoxin + H2O <=> 1-Hydroxy-2-methyl-2-butenyl 4-diphosphate + 2 Reduced ferredoxin + 2 H+ (R08210, EC 1.17.7.4). Catalysed by 4-hydroxy-3-methylbut-2-en-1-yl diphosphate reductase: lytB.
- trans,trans-Farnesyl diphosphate => di-trans,poly-cis-Undecaprenyl diphosphate. trans,trans-Farnesyl diphosphate + 8 Isopentenyl diphosphate <=> di-trans,poly-cis-Undecaprenyl diphosphate + 8 Diphosphate (R06447, EC 2.5.1.31). Catalysed by undecaprenyl diphosphate synthase: BHV28_07520.
- trans,trans-Farnesyl diphosphate => all-trans-Octaprenyl diphosphate. trans,trans-Farnesyl diphosphate + 5 Isopentenyl diphosphate <=> all-trans-Octaprenyl diphosphate + 5 Diphosphate (R09248, EC 2.5.1.90). Catalysed by octaprenyl-diphosphate synthase: BHV28_03630.

[Compounds on the reference map, across all species]
Pyruvate; Acetyl-CoA; D-Glyceraldehyde 3-phosphate; Isopentenyl diphosphate; Dimethylallyl diphosphate; Acetoacetyl-CoA; Geranyl diphosphate; Geranylgeranyl diphosphate; (S)-3-Hydroxy-3-methylglutaryl-CoA; (R)-Mevalonate; trans,trans-Farnesyl diphosphate; (R)-5-Phosphomevalonate; (2E,6E)-Farnesol; (R)-5-Diphosphomevalonate; all-trans-Hexaprenyl diphosphate; cis-1,4-Polyisoprene; 2-trans,6-trans-Farnesal; all-trans-Nonaprenyl diphosphate; all-trans-Octaprenyl diphosphate; all-trans-Heptaprenyl diphosphate; Protein C-terminal S-farnesyl-L-cysteine; di-trans,poly-cis-Undecaprenyl diphosphate; Protein C-terminal S-farnesyl-L-cysteine methyl ester; Phytyl diphosphate; ditrans,polycis-Polyprenyl diphosphate; Polyprenol; 2-C-Methyl-D-erythritol 4-phosphate; 4-(Cytidine 5'-diphospho)-2-C-methyl-D-erythritol; 2-Phospho-4-(cytidine 5'-diphospho)-2-C-methyl-D-erythritol; 1-Deoxy-D-xylulose 5-phosphate; 2-C-Methyl-D-erythritol 2,4-cyclodiphosphate; 1-Hydroxy-2-methyl-2-butenyl 4-diphosphate; Isoprene; 2-cis,6-trans-Farnesyl diphosphate; all-trans-Decaprenyl diphosphate; trans,octacis-Decaprenyl diphosphate; Farnesylcysteine; 2-cis,6-cis-Farnesyl diphosphate; tritrans,heptacis-Undecaprenyl diphosphate; trans,polycis-Polyprenyl diphosphate; S-Farnesyl protein; trans,trans-Farnesyl phosphate; Isopentenyl phosphate; (R)-Mevalonate 3-phosphate; (R)-Mevalonate 3,5-bisphosphate; trans-Anhydromevalonate 5-phosphate

[Related pathways]
- Glycolysis / Gluconeogenesis; Ubiquinone and other terpenoid-quinone biosynthesis; Cysteine and methionine metabolism; Carotenoid biosynthesis
